A KEGG organism pathway
Organism: Novacetimonas hansenii (Prokaryotes > Bacteria > Alphaproteobacteria > Novacetimonas)
The steps and any description are KEGG's general ones. This genome's genes are matched to them by orthology.

[Reaction sequence 1 (genes listed for only part of it)]
1) D-Galactose <=> alpha-D-Galactose (R10619, EC 5.1.3.3). Catalysed by aldose 1-epimerase: IFJ82_02805, IFJ82_12360.
2) alpha-D-Galactose => alpha-D-Galactose 1-phosphate. Reaction R01092. No gene is listed for this step.
3) alpha-D-Galactose 1-phosphate + UDP-glucose <=> UDP-alpha-D-galactose + D-Glucose 1-phosphate. Reaction R00955. No gene is listed for this step.
4) UDP-alpha-D-galactose <=> UDP-glucose. UDP-glucose <=> UDP-alpha-D-galactose (R00291, EC 5.1.3.2). Catalysed by UDP-glucose 4-epimerase: galE (IFJ82_01240), galE (IFJ82_10550).

[Further reactions]
* Galactitol => D-Tagatose. Galactitol + NAD+ <=> D-Tagatose + NADH + H+ (R02928, EC 1.1.1.16). Catalysed by galactitol 2-dehydrogenase / sorbitol dehydrogenase: IFJ82_09215.
* D-Tagatose <=> D-Tagatose 6-phosphate. ATP + D-Tagatose <=> ADP + D-Tagatose 6-phosphate (R02927, EC 2.7.1.101). Catalysed by tagatose kinase: IFJ82_09225.
* D-Tagatose 6-phosphate <=> D-Fructose 6-phosphate (R11623, EC 5.1.3.40). Catalysed by D-tagatose 6-phosphate 4-epimerase: IFJ82_08605, IFJ82_09220.
* alpha-D-Glucose <=> alpha-D-Glucose 6-phosphate. ATP + alpha-D-Glucose <=> ADP + alpha-D-Glucose 6-phosphate (R01786, EC 2.7.1.2). Catalysed by glucokinase: glk (IFJ82_11780); glucokinase: IFJ82_01895.
* alpha-D-Galactosyl-(1->3)-1D-myo-inositol <=> D-Galactose + myo-Inositol. alpha-D-Galactosyl-(1->3)-1D-myo-inositol + H2O <=> myo-Inositol + D-Galactose (R01194, EC 3.2.1.22). Catalysed by alpha-galactosidase: IFJ82_08560.
* Raffinose => Sucrose. Raffinose + H2O <=> D-Galactose + Sucrose (R01103, EC 3.2.1.22). Catalysed by alpha-galactosidase: IFJ82_08560.
* Melibiose => D-Galactose + D-Glucose. Melibiose + H2O <=> D-Galactose + D-Glucose (R01101, EC 3.2.1.22). Catalysed by alpha-galactosidase: IFJ82_08560.
* Stachyose => D-Galactose + Raffinose. Stachyose + H2O <=> Raffinose + D-Galactose (R03634, EC 3.2.1.22). Catalysed by alpha-galactosidase: IFJ82_08560.
* D-Gal alpha 1->6D-Gal alpha 1->6D-Glucose => Melibiose + D-Galactose. D-Gal alpha 1->6D-Gal alpha 1->6D-Glucose + H2O <=> D-Galactose + Melibiose (R05549, EC 3.2.1.22). Catalysed by alpha-galactosidase: IFJ82_08560.
* D-Glucose 1-phosphate <=> UDP-glucose. UTP + D-Glucose 1-phosphate <=> Diphosphate + UDP-glucose (R00289, EC 2.7.7.9). Catalysed by UTP--glucose-1-phosphate uridylyltransferase: galU (IFJ82_07855).
* D-Glucose 1-phosphate <=> alpha-D-Glucose 6-phosphate (R00959, EC 5.4.2.2). Catalysed by phosphoglucomutase: IFJ82_08120.
* 3-beta-D-Galactosyl-sn-glycerol <=> Glycerol + D-Galactose. 3-beta-D-Galactosyl-sn-glycerol + H2O <=> D-Galactose + Glycerol (R01104, EC 3.2.1.22). Catalysed by alpha-galactosidase: IFJ82_08560.
* Epimelibiose <=> D-Mannose + D-Galactose. Epimelibiose + H2O <=> D-Mannose + D-Galactose (R01329, EC 3.2.1.22). Catalysed by alpha-galactosidase: IFJ82_08560.
* Melibiitol <=> D-Sorbitol + D-Galactose. Melibiitol + H2O <=> D-Sorbitol + D-Galactose (R02926, EC 3.2.1.22). Catalysed by alpha-galactosidase: IFJ82_08560.

This pathway is Galactose metabolism - Novacetimonas hansenii.
KEGG pathway kha00052
Class: Metabolism > Carbohydrate metabolism
